[2Fe-2S] iron-sulfur cluster biosynthesis

Organism: Yersinia pestis CO92
Source: YPES214092Cyc 21.5 (computationally predicted pathway/genome database)

Identifier: PWY-7250
Synonyms: [Fe-S] cluster biosynthesis; [2Fe-2S] cluster biosynthesis
Pathway class: Cofactors, Prosthetic Groups, Electron Carriers Biosynthesis
Evidence: computational

Reactions in order:
1. an [L-cysteine desulfurase] + L-cysteine => an S-sulfanyl-[L-cysteine desulfurase] + L-alanine (EC 2.8.1.7; RXN-15881)
   no enzyme is linked to this step in the database
2. an S-sulfanyl-[L-cysteine desulfurase] + a [disordered-form [Fe-S] cluster scaffold protein] => an S-sulfanyl-[cysteine desulfurase]-[disordered-form scaffold protein] complex (RXN-14381)
   no enzyme is linked to this step in the database
3. an S-sulfanyl-[cysteine desulfurase]-[disordered-form scaffold protein] complex => a [cysteine desulfurase]-S-sulfanyl-[disordered-form scaffold protein] complex (EC 2.8.1.7; RXN-14384)
   enzyme: cysteine desulfurase, encoded by YPO2401, YPO2403, sufC (YPO2402), iscS (YPO2896)
4. a [cysteine desulfurase]-S-sulfanyl-[disordered-form scaffold protein] complex + L-cysteine => an S-sulfanyl-[cysteine desulfurase]-S-sulfanyl-[disordered-form scaffold protein] complex + L-alanine (EC 2.8.1.7; RXN-14385)
   enzyme: cysteine desulfurase, encoded by YPO2401, YPO2403, sufC (YPO2402), iscS (YPO2896)
5. an S-sulfanyl-[cysteine desulfurase]-S-sulfanyl-[disordered-form scaffold protein] complex => a [cysteine desulfurase]-(S-sulfanyl)2-[disordered-form scaffold protein] complex (EC 2.8.1.7; RXN-14386)
   enzyme: cysteine desulfurase, encoded by iscS (YPO2896), YPO2401, YPO2403, sufC (YPO2402)
6. a [cysteine desulfurase]-(S-sulfanyl)2-[disordered-form scaffold protein] complex + 2 Fe3+ => a [cysteine desulfurase]-[scaffold protein-(2Fe-2S)] complex (RXN-14387)
   no enzyme is linked to this step in the database
7. a [cysteine desulfurase]-[scaffold protein-(2Fe-2S)] complex + an [Fe-S cluster biosynthesis co-chaperone] => a [co-chaperone]-[scaffold protein-(2Fe-2S)] complex + an [L-cysteine desulfurase] (RXN-14388)
   no enzyme is linked to this step in the database
8. a [co-chaperone]-[scaffold protein-(2Fe-2S)] complex + an [Fe-S cluster biosynthesis chaperone]-ATP => a [chaperone-ATP]-[co-chaperone]-[scaffold protein-(2Fe-2S)] complex (RXN-14389)
   no enzyme is linked to this step in the database
9. a [chaperone-ATP]-[co-chaperone]-[scaffold protein-(2Fe-2S)] complex + an apo-iron-sulfur protein => a [chaperone-ADP]-[disordered-form scaffold protein] complex + an [Fe-S cluster biosynthesis co-chaperone] + an [2Fe-2S] cluster protein + phosphate (RXN-14390)
   no enzyme is linked to this step in the database
10. a [chaperone-ADP]-[disordered-form scaffold protein] complex + ATP => an [Fe-S cluster biosynthesis chaperone]-ATP + a [disordered-form [Fe-S] cluster scaffold protein] + ADP (EC 3.6.4; RXN-14391)
   no enzyme is linked to this step in the database

Genes (4): sufD, sufB, sufC, YPO_RS15450
